Lipoic acid metabolism - Neokomagataea tanensis
KEGG pathway ntn00785
Organism: Neokomagataea tanensis (Prokaryotes > Bacteria > Alphaproteobacteria > Neokomagataea)
The steps and any description are KEGG's general ones. This genome's genes are matched to them by orthology.
Class: Metabolism > Metabolism of cofactors and vitamins

Pyruvate oxidation, pyruvate => acetyl-CoA (module M00307, complete in this genome)
1) Pyruvate + Thiamin diphosphate => 2-(alpha-Hydroxyethyl)thiamine diphosphate. Pyruvate + Thiamin diphosphate <=> 2-(alpha-Hydroxyethyl)thiamine diphosphate + CO2 (R00014, EC 1.2.4.1). Catalysed by pyruvate dehydrogenase E1 component subunit alpha: pdhA (D5366_10750); pyruvate dehydrogenase E1 component subunit beta: D5366_10755.
2) 2-(alpha-Hydroxyethyl)thiamine diphosphate + Enzyme N6-(lipoyl)lysine <=> [Dihydrolipoyllysine-residue acetyltransferase] S-acetyldihydrolipoyllysine + Thiamin diphosphate (R03270, EC 1.2.4.1). Catalysed by pyruvate dehydrogenase E1 component subunit alpha: pdhA; pyruvate dehydrogenase E1 component subunit beta: D5366_10755.
3) [Dihydrolipoyllysine-residue acetyltransferase] S-acetyldihydrolipoyllysine => Acetyl-CoA + Enzyme N6-(dihydrolipoyl)lysine. Acetyl-CoA + Enzyme N6-(dihydrolipoyl)lysine <=> CoA + [Dihydrolipoyllysine-residue acetyltransferase] S-acetyldihydrolipoyllysine (R02569, EC 2.3.1.12). Catalysed by pyruvate dehydrogenase E2 component (dihydrolipoyllysine-residue acetyltransferase): D5366_10760.
- Alternative to steps 1-3: Pyruvate => Acetyl-CoA. Pyruvate + CoA + NAD+ <=> Acetyl-CoA + CO2 + NADH + H+ (R00209, EC 1.2.1.104). Catalysed by pyruvate dehydrogenase E1 component subunit alpha: pdhA; pyruvate dehydrogenase E1 component subunit beta: D5366_10755; dihydrolipoyl dehydrogenase: lpdA (D5366_10765); pyruvate dehydrogenase E2 component (dihydrolipoyllysine-residue acetyltransferase): D5366_10760.
4) Enzyme N6-(dihydrolipoyl)lysine <=> Enzyme N6-(lipoyl)lysine. Enzyme N6-(dihydrolipoyl)lysine + NAD+ <=> Enzyme N6-(lipoyl)lysine + NADH + H+ (R07618, EC 1.8.1.4). Catalysed by dihydrolipoyl dehydrogenase: lpdA.

Lipoic acid biosynthesis, plants and bacteria, octanoyl-ACP => dihydrolipoyl-E2/H (module M00881, complete in this genome)
1) Octanoyl-[acp] => [Lipoyl-carrier protein E2]-N6-octanoyl-L-lysine. Octanoyl-[acp] + Lipoyl-carrier protein E2 <=> [Lipoyl-carrier protein E2]-N6-octanoyl-L-lysine + Acyl-carrier protein (R12427, EC 2.3.1.181). Catalysed by lipoyl(octanoyl) transferase: lipB (D5366_00250).
2) [Lipoyl-carrier protein E2]-N6-octanoyl-L-lysine => Enzyme N6-(dihydrolipoyl)lysine. [Lipoyl-carrier protein E2]-N6-octanoyl-L-lysine + [Fe-S] cluster scaffold protein carrying a [4Fe-4S]2+ cluster + 2 S-Adenosyl-L-methionine + 2 Reduced [2Fe-2S] ferredoxin + 8 H+ <=> Enzyme N6-(dihydrolipoyl)lysine + [Fe-S] cluster scaffold protein + 2 Hydrogen sulfide + 4 Fe2+ + 2 L-Methionine + 2 5'-Deoxyadenosine + 2 Oxidized [2Fe-2S] ferredoxin (R12423, EC 2.8.1.8). Catalysed by lipoyl synthase: lipA (D5366_10770).
3) From the substrate of step 1: Octanoyl-[acp] => [Glycine cleavage system H]-N6-octanoyl-L-lysine. Octanoyl-[acp] + Glycine cleavage system H <=> [Glycine cleavage system H]-N6-octanoyl-L-lysine + Acyl-carrier protein (R12428, EC 2.3.1.181). Catalysed by lipoyl(octanoyl) transferase: lipB.
4) [Glycine cleavage system H]-N6-octanoyl-L-lysine => Dihydrolipoylprotein. [Glycine cleavage system H]-N6-octanoyl-L-lysine + [Fe-S] cluster scaffold protein carrying a [4Fe-4S]2+ cluster + 2 S-Adenosyl-L-methionine + 2 Reduced [2Fe-2S] ferredoxin + 8 H+ <=> Dihydrolipoylprotein + [Fe-S] cluster scaffold protein + 2 Hydrogen sulfide + 4 Fe2+ + 2 L-Methionine + 2 5'-Deoxyadenosine + 2 Oxidized [2Fe-2S] ferredoxin (R12424, EC 2.8.1.8). Catalysed by lipoyl synthase: lipA.

Glycine cleavage system (module M00621, complete in this genome)
1) Glycine + Lipoylprotein <=> [Protein]-S8-aminomethyldihydrolipoyllysine + CO2 (R03425, EC 1.4.4.2). Catalysed by glycine cleavage system P protein (glycine dehydrogenase): gcvP (D5366_05095).
2) [Protein]-S8-aminomethyldihydrolipoyllysine + Tetrahydrofolate <=> Dihydrolipoylprotein + 5,10-Methylenetetrahydrofolate + Ammonia (R04125, EC 2.1.2.10). Catalysed by glycine cleavage system T protein (aminomethyltransferase): gcvT (D5366_05085).
3) Dihydrolipoylprotein <=> Lipoylprotein. Dihydrolipoylprotein + NAD+ <=> Lipoylprotein + NADH + H+ (R03815, EC 1.8.1.4). Catalysed by dihydrolipoyl dehydrogenase: lpdA.
4) From the substrate of step 2: Glycine + Tetrahydrofolate => Ammonia + 5,10-Methylenetetrahydrofolate. Glycine + Tetrahydrofolate + NAD+ <=> 5,10-Methylenetetrahydrofolate + Ammonia + CO2 + NADH + H+ (R01221, EC 1.4.1.27). Catalysed by glycine cleavage system P protein (glycine dehydrogenase): gcvP; dihydrolipoyl dehydrogenase: lpdA; glycine cleavage system T protein (aminomethyltransferase): gcvT; glycine cleavage system H protein: gcvH (D5366_05090).

Further reactions
- 2-Oxoglutarate + Thiamin diphosphate => 3-Carboxy-1-hydroxypropyl-ThPP. 2-Oxoglutarate + Thiamin diphosphate <=> 3-Carboxy-1-hydroxypropyl-ThPP + CO2 (R00621, EC 1.2.4.2). Catalysed by 2-oxoglutarate dehydrogenase E1 component: D5366_03990.
- 3-Carboxy-1-hydroxypropyl-ThPP + Enzyme N6-(lipoyl)lysine <=> [Dihydrolipoyllysine-residue succinyltransferase] S-succinyldihydrolipoyllysine + Thiamin diphosphate (R03316, EC 1.2.4.2). Catalysed by 2-oxoglutarate dehydrogenase E1 component: D5366_03990.
- [Dihydrolipoyllysine-residue succinyltransferase] S-glutaryldihydrolipoyllysine => Enzyme N6-(dihydrolipoyl)lysine + Glutaryl-CoA. Glutaryl-CoA + Enzyme N6-(dihydrolipoyl)lysine <=> CoA + [Dihydrolipoyllysine-residue succinyltransferase] S-glutaryldihydrolipoyllysine (R02571, EC 2.3.1.61). Catalysed by 2-oxoglutarate dehydrogenase E2 component (dihydrolipoamide succinyltransferase): sucB (D5366_04300).
- [Dihydrolipoyllysine-residue succinyltransferase] S-succinyldihydrolipoyllysine => Succinyl-CoA + Enzyme N6-(dihydrolipoyl)lysine. Succinyl-CoA + Enzyme N6-(dihydrolipoyl)lysine <=> CoA + [Dihydrolipoyllysine-residue succinyltransferase] S-succinyldihydrolipoyllysine (R02570, EC 2.3.1.61). Catalysed by 2-oxoglutarate dehydrogenase E2 component (dihydrolipoamide succinyltransferase): sucB.

Modules complete in this genome
- Glycine cleavage system (M00621)
- Pyruvate oxidation, pyruvate => acetyl-CoA (M00307)
- Lipoic acid biosynthesis, plants and bacteria, octanoyl-ACP => dihydrolipoyl-E2/H (M00881)
